Xanthomonas campestris pv. campestris 54-3
==========================================

Carbohydrate-active enzymes of this genome, by CAZy family (locus or protein name [GenBank protein]).
Taxonomy ID: 340
Lineage: cellular organisms; Bacteria; Pseudomonadati; Pseudomonadota; Gammaproteobacteria; Lysobacterales; Lysobacteraceae; Xanthomonas; Xanthomonas campestris
Glycoside Hydrolases (GH) in 99 proteins; GlycosylTransferases (GT) in 51 proteins; Polysaccharide Lyases (PL) in 6 proteins; Carbohydrate Esterases (CE) in 9 proteins; Carbohydrate-Binding Modules (CBM) in 16 proteins

GH1 (1): JH259_19320 [WDL62464.1]
GH2 (4): JH259_06870 [WDL64105.1]; JH259_05435 [WDL63852.1]; JH259_15245 [WDL61753.1]; JH259_21505 [WDL65085.1]
GH3 (8): JH259_15280 (fragment) [WDL61759.1]; JH259_19930 [WDL62569.1]; JH259_06865 [WDL64104.1]; JH259_21445 [WDL65084.1]; JH259_14480 [WDL64990.1]; JH259_15110 (NagZ) [WDL61728.1]; JH259_16135 [WDL61908.1]; JH259_12555 [WDL61276.1]
GH5 (4): JH259_00430 [WDL62986.1]; JH259_00440 [WDL62988.1]; JH259_12540 [WDL61273.1]; JH259_00425 [WDL64777.1]
GH5+CBM2 (1): JH259_03710 [WDL63540.1]
GH5+CBM63 (1): JH259_03630 [WDL63528.1]
GH6 (2): JH259_05445 (fragment) [WDL63854.1]; JH259_03635 [WDL64828.1]
GH9 (1): JH259_09460 [WDL64552.1]
GH10 (2): JH259_21500 [WDL62848.1]; JH259_21515 [WDL62850.1]
GH12 (2): JH259_04405 [WDL63664.1]; JH259_04400 [WDL63663.1]
GH13 (7): JH259_09030 [WDL64479.1]; JH259_17885 [WDL65032.1]; JH259_04500 [WDL64842.1]; JH259_08995 [WDL64473.1]; JH259_02535 (TreY) [WDL63343.1]; JH259_01165 (TreS) [WDL63104.1]; JH259_01160 [WDL63103.1]
GH15 (3): JH259_16195 [WDL61920.1]; JH259_06135 [WDL63981.1]; JH259_20865 [WDL62736.1]
GH16 (1): JH259_15595 [WDL61814.1]
GH18 (1): JH259_06880 [WDL64107.1]
GH20 (1): JH259_06875 [WDL64106.1]
GH23 (3): JH259_08560 [WDL64396.1]; JH259_09790 [WDL64610.1]; JH259_04265 [WDL63640.1]
GH23+CBM50 (1): JH259_16670 [WDL61995.1]
GH28 (2): JH259_03995 [WDL64833.1]; JH259_10090 [WDL64668.1]
GH29 (2): JH259_06885 [WDL64108.1]; JH259_15275 [WDL61758.1]
GH30 (1): JH259_16200 [WDL61921.1]
GH31 (1): JH259_12650 [WDL61293.1]
GH33 (1): JH259_06775 [WDL64092.1]
GH35 (3): JH259_12655 [WDL61294.1]; JH259_09340 [WDL64532.1]; JH259_06850 [WDL64102.1]
GH37 (1): JH259_03665 (TreA) [WDL63533.1]
GH39 (1): JH259_20775 [WDL62718.1]
GH43 (2): JH259_09375 [WDL64913.1]; JH259_21535 [WDL62853.1]
GH43+CBM91 (4): JH259_21440 [WDL65083.1]; JH259_15655 [WDL61825.1]; JH259_01250 [WDL63117.1]; JH259_21230 [WDL62801.1]
GH51 (1): JH259_15580 [WDL61811.1]
GH53 (2): JH259_03370 [WDL63485.1]; JH259_15240 [WDL61752.1]
GH67 (1): JH259_21425 [WDL65082.1]
GH73 (1): JH259_11695 (FlgJ) [WDL61126.1]
GH74 (1): JH259_12665 [WDL61296.1]
GH77 (1): JH259_02530 [WDL63342.1]
GH84 (1): JH259_11270 [WDL61050.1]
GH92 (4): JH259_06855 [WDL64103.1]; JH259_00160 [WDL62939.1]; JH259_04580 [WDL63696.1]; JH259_16180 [WDL61917.1]
GH94 (1): JH259_21295 [WDL65080.1]
GH95 (1): JH259_12645 [WDL61292.1]
GH97 (2): JH259_05430 [WDL63851.1]; JH259_09015 [WDL64476.1]
GH103 (2): JH259_04000 (MltB) [WDL63592.1]; JH259_21725 [WDL62881.1]
GH113 (1): JH259_18250 [WDL62270.1]
GH121 (1): JH259_09370 [WDL64538.1]
GH125 (1): JH259_06860 [WDL64873.1]
GH144 (1): JH259_10410 [WDL64723.1]
GH146 (1): JH259_09395 [WDL64542.1]
GH158 (1): JH259_17935 [WDL62215.1]
GH186 (1): JH259_21655 [WDL62874.1]
GHnc (6): JH259_08955 [WDL64467.1]; JH259_05715 [WDL63906.1]; JH259_15325 [WDL65003.1]; JH259_18775 [WDL62364.1]; JH259_16475 (MltG) [WDL61961.1]; JH259_04005 [WDL63593.1]
GT1 (2): JH259_09180 [WDL64505.1]; JH259_20200 [WDL62615.1]
GT2 (12): JH259_19555 [WDL62501.1]; JH259_18270 [WDL62273.1]; JH259_20895 [WDL62741.1]; JH259_13065 [WDL61368.1]; JH259_16535 (fragment) [WDL61971.1]; JH259_07015 [WDL64875.1]; JH259_18260 [WDL62271.1]; JH259_18585 [WDL62331.1]; JH259_20135 [WDL62605.1]; JH259_09170 [WDL64503.1]; JH259_03740 (MdoH) [WDL63546.1]; JH259_19170 [WDL62435.1]
GT2+GT2 (1): JH259_11775 [WDL61141.1]
GT2+GTnc (1): JH259_06640 [WDL64069.1]
GT4 (8): JH259_04590 [WDL63698.1]; JH259_18625 [WDL62338.1]; JH259_19310 [WDL62462.1]; JH259_09115 [WDL64492.1]; JH259_18645 [WDL62340.1]; JH259_16790 [WDL62009.1]; JH259_13030 [WDL61361.1]; JH259_13035 [WDL61362.1]
GT5 (1): JH259_02515 (GlgA) [WDL63339.1]
GT9 (1): JH259_16630 [WDL61988.1]
GT19 (1): JH259_14695 (LpxB) [WDL61654.1]
GT20 (2): JH259_06130 (OtsA) [WDL63980.1]; JH259_06375 (GgpS) [WDL64026.1]
GT25 (1): JH259_01500 [WDL63165.1]
GT26 (1): JH259_09140 [WDL64497.1]
GT28 (1): JH259_18010 (MurG) [WDL62228.1]
GT30 (1): JH259_04605 (WaaA) [WDL63701.1]
GT32 (1): JH259_09485 [WDL64557.1]
GT41 (1): JH259_17270 [WDL62097.1]
GT51 (4): JH259_06645 (MrcB) [WDL64070.1]; JH259_05100 [WDL63790.1]; JH259_16360 (PbpC) [WDL65017.1]; JH259_07010 (MtgA) [WDL64132.1]
GT70 (1): JH259_09130 [WDL64495.1]
GT84+GH189+GH94 (1): JH259_11110 [WDL61026.1]
GT94 (1): JH259_09120 [WDL64493.1]
GT119 (2): JH259_03970 (RodA) [WDL63587.1]; JH259_18015 (FtsW) [WDL62229.1]
GT121 (2): JH259_19560 [WDL62502.1]; JH259_04595 [WDL63699.1]
GTnc (4): JH259_18295 [WDL62278.1]; JH259_03540 [WDL63512.1]; JH259_04335 [WDL63652.1]; JH259_13220 [WDL61398.1]
PL1 (4): JH259_18445 [WDL62304.1]; JH259_18440 [WDL62303.1]; JH259_07270 [WDL64174.1]; JH259_18435 (fragment) [WDL65041.1]
PL3 (1): JH259_15435 [WDL61783.1]
PL10 (1): JH259_01075 (PelA) [WDL63091.1]
CE4 (1): JH259_01910 (PuuE) [WDL63236.1]
CE8 (2): JH259_01070 [WDL63090.1]; JH259_10095 [WDL64669.1]
CE9 (1): JH259_04245 (NagA) [WDL63638.1]
CE11 (1): JH259_17980 [WDL62222.1]
CE12 (2): JH259_01215 [WDL64792.1]; JH259_01275 [WDL63122.1]
CE20 (2): JH259_12660 [WDL61295.1]; JH259_21430 [WDL62837.1]
CBM32 (1): JH259_10430 [WDL64923.1]
CBM48+GH13 (5): JH259_02520 [WDL63340.1]; JH259_02525 (TreZ) [WDL63341.1]; JH259_01170 (GlgB) [WDL63105.1]; JH259_02545 (GlgX) [WDL63345.1]; JH259_05985 (GlgX) [WDL63954.1]
CBM50 (3): JH259_19585 [WDL62507.1]; JH259_19775 [WDL62541.1]; JH259_12880 [WDL61332.1]